One subsystem of AGORA2 Providencia alcalifaciens Dmel2, a genome-scale metabolic model of Providencia alcalifaciens Dmel2, version 2.01: 3 reactions and 8 genes.
Reactions are grouped by the subsystem they have in other AGORA2 strains.

reaction | equation | compartment | EC | gene rule | PMID
geranyl-diphosphate diphosphate-lyase [(3R)-linalool-forming] | Geranyl diphosphate + H2O <-> (3R)-Linalool + Diphosphate | cytoplasm | - | CO695_RS17185 [WP_006657853.1] or OO9_RS08345 | -
geranial:NAD+ oxidoreductase | H2O + NAD+ + trans-Citral <-> Geranic acid + 2 H+ + NADH | cytoplasm | - | OO9_RS17235 or CO695_RS11655 [WP_006660258.1] or asd [WP_006660620.1] | -
3-hydroxy-5-methylhex-4-enoyl-CoA:NAD+ oxidoreductase | 3-Hydroxy-5-methylhex-4-enoyl-CoA + NAD+ <-> 5-Methyl-3-oxo-4-hexenoyl-CoA + H+ + NADH | cytoplasm | - | OO9_RS17505 or WP_006663127.1 or OO9_RS02565 | -

Subsystem: Geraniol degradation